Pathway: Polyketide sugar unit biosynthesis - Cohnella herbarum
KEGG pathway cheb00523
Organism: Cohnella herbarum (Prokaryotes > Bacteria > Bacilli > Cohnella)
Genes are placed on KEGG's reference pathway by orthology. The organism may not use every step.
Class: Metabolism > Metabolism of terpenoids and polyketides

## dTDP-L-Rha biosynthesis, Glc-1P => dTDP-L-Rha (module M00793, complete in this genome)
(1) D-Glucose 1-phosphate => dTDP-glucose. dTTP + D-Glucose 1-phosphate <=> Diphosphate + dTDP-glucose (R02328, EC 2.7.7.24). Catalysed by glucose-1-phosphate thymidylyltransferase: HH215_13365.
(2) dTDP-glucose => dTDP-4-oxo-6-deoxy-D-glucose. dTDP-glucose <=> dTDP-4-oxo-6-deoxy-D-glucose + H2O (R06513, EC 4.2.1.46). Catalysed by dTDP-glucose 4,6-dehydratase: rfbB (HH215_20100), HH215_20155.
(3) dTDP-4-oxo-6-deoxy-D-glucose <=> dTDP-4-dehydro-beta-L-rhamnose (R06514, EC 5.1.3.13). Catalysed by dTDP-4-dehydrorhamnose 3,5-epimerase: rfbC (HH215_19930), rfbC (HH215_20105).
(4) dTDP-4-dehydro-beta-L-rhamnose => dTDP-L-rhamnose. dTDP-L-rhamnose + NADP+ <=> dTDP-4-dehydro-beta-L-rhamnose + NADPH + H+ (R02777, EC 1.1.1.133). Catalysed by dTDP-4-dehydrorhamnose reductase: HH215_13290, rfbD (HH215_20095).

## Modules complete in this genome
  dTDP-L-Rha biosynthesis, Glc-1P => dTDP-L-Rha (M00793)
